Na+-translocating NADH dehydrogenase in Tissierella Yu-01

Genome GCF_029537395.1 (Tissierellia); 3 of 7 orthologous groups present.

- NqrD, Na+-transporting NADH:ubiquinone oxidoreductase, subunit NqrD (COG1347; EC 7.2.1.1): P3962_RS02040 (WP_277720666.1, 204 aa)
- NqrE, Na+-transporting NADH:ubiquinone oxidoreductase, subunit NqrE (COG2209; EC 7.2.1.1): P3962_RS02045 (WP_277720667.1, 196 aa)
- NqrF, Na+-transporting NADH:ubiquinone oxidoreductase, subunit NqrF (COG2871; EC 7.2.1.1): P3962_RS02050 (WP_277720668.1, 365 aa)
Not found in this genome: NqrA (COG1726), NqrB (COG1805), NqrC (COG2869), NqrM (COG2991)
